AGORA2 Cupriavidus metallidurans CH34: Lysine metabolism
Organism: Cupriavidus metallidurans CH34
11 reactions and 14 genes.

reaction | equation | compartment | EC | gene rule | PMID
4-hydroxy-tetrahydrodipicolinate synthase | L-Aspartate 4-semialdehyde + Pyruvate <-> 4-hydroxy-tetrahydrodipicolinate + H2O + H+ | cytosol | - | 266264.4.1473.peg or 266264.4.5580.peg | -
4-hydroxy-tetrahydrodipicolinate reductase | 4-hydroxy-tetrahydrodipicolinate + H+ + NADH <-> H2O + NAD+ + 2,3,4,5-Tetrahydrodipicolinate | cytosol | - | 266264.4.3366.peg or 266264.4.3601.peg | -
tetrahydrodipicolinate succinylase | H2O + Succinyl-CoA + 2,3,4,5-Tetrahydrodipicolinate -> CoA + N-Succinyl-2-L-amino-6-oxoheptanedioate | cytosol | 2.3.1.117 | 266264.4.1825.peg | -
succinyldiaminopimelate transaminase | 2-Oxoglutarate + N-Succinyl-LL-2,6-diaminoheptanedioate <-> L-glutamate + N-Succinyl-2-L-amino-6-oxoheptanedioate | cytosol | 2.6.1.17 | 266264.4.1826_10.peg | -
2-Aminoadipate Transaminase, Irreversible | L-2-aminoadipate(1-) + 2-Oxoglutarate <-> 2-oxoadipate(2-) + L-glutamate | cytosol | 2.6.1.39 | RMET_RS12600 | -
Acetyl-L,L-diaminopimelate aminotransferase | 2-Oxoglutarate + N6-Acetyl-LL-2,6-diaminoheptanedioate <-> N Acetyl L 2 amino 6 oxopimelate + L-glutamate | cytosol | 2.6.1.- | 266264.4.426.peg | -
N-acetyl-L,L-diaminopimelate deacetylase | H2O + N6-Acetyl-LL-2,6-diaminoheptanedioate <-> LL-2,6-Diaminoheptanedioate + Acetate | cytosol | 3.5.1.47 | 266264.4.558_17.peg | -
diaminopimelate epimerase | LL-2,6-Diaminoheptanedioate <-> meso-2,6-Diaminoheptanedioate | cytosol | 5.1.1.7 | RMET_RS00780 | -
diaminopimelate decarboxylase | meso-2,6-Diaminoheptanedioate + H+ -> CO2 + L-lysine | cytosol | 4.1.1.20 | 266264.4.2254_21.peg or 266264.4.5309_21.peg | -
lysine decarboxylase | H+ + L-lysine -> 1,5-Diaminopentane + CO2 | cytosol | 4.1.1.18 | RMET_RS13820 | -
succinyl-diaminopimelate desuccinylase | H2O + N-Succinyl-LL-2,6-diaminoheptanedioate -> LL-2,6-Diaminoheptanedioate + Succinate | cytosol | 3.5.1.18 | 266264.4.1822.peg | -